Organism: Thiomonas bhubaneswarensis. Proteins placed by automatic annotation (unreviewed entries).

Sub-pathway: UDP-N-acetyl-alpha-D-glucosamine from N-acetyl-alpha-D-glucosamine 1-phosphate
Step 1 of 1: UDP-N-acetylglucosamine diphosphorylase (EC 2.7.7.23); glucosamine-1-phosphate N-acetyltransferase (EC 2.3.1.157). Genes: glmU (Ga0061069_103314, A0A0K6HYM0)
  N-acetyl-alpha-D-glucosamine 1-phosphate + UTP + H(+) = UDP-N-acetyl-alpha-D-glucosamine + diphosphate [RHEA:13509]
  alpha-D-glucosamine 1-phosphate + acetyl-CoA = N-acetyl-alpha-D-glucosamine 1-phosphate + CoA + H(+) [RHEA:13725]

Pathway: UDP-N-acetyl-alpha-D-glucosamine biosynthesis (nucleotide-sugar biosynthesis) in Thiomonas bhubaneswarensis.
